One subsystem of Path2Models BMID000000141456, a genome-scale metabolic model of Aspergillus clavatus (strain ATCC 1007 / CBS 513.65 / DSM 816 / NCTC 3887 / NRRL 1): 4 reactions and 8 genes.
The model assigns no subsystems; reactions are grouped by the KEGG pathway of their KEGG reaction, so a group may be only a fragment of its pathway. Arrows are two-way because the pipeline did not curate directions.

1. L-Phenylalanine:2-oxoglutarate aminotransferase, EC 2.6.1.1, 2.6.1.24, 2.6.1.42, 2.6.1.5, 2.6.1.57, 2.6.1.58, 2.6.1.60, 2.6.1.7, 2.6.1.9
   2-oxoglutarate + L-phenylalanine <=> keto-phenylpyruvate + L-glutamate  (intracellular)
   Genes: ACLA_073980 or ACLA_021330 or ACLA_049610 or ACLA_068740
   KEGG R00694

2. L-phenylalanine:pyruvate aminotransferase, EC 2.6.1.58
   pyruvate + L-phenylalanine <=> keto-phenylpyruvate + L-alanine zwitterion  (intracellular)
   Genes: ACLA_021330 or ACLA_049610 or ACLA_068740 or ACLA_073980
   KEGG R00692

3. primary-amine oxidase, EC 1.4.3.21, 1.4.3.6
   H(+) + NH4(+) + 1-methylpyrrolinium + hydrogen peroxide <=> H(+) + N-methylputrescinium(2+) + dioxygen  (intracellular)
   Genes: ACLA_005880 or ACLA_010630 or ACLA_042070 or ACLA_063240
   KEGG R04027

4. primary-amine oxidase, EC 1.4.3.21
   H(+) + H2O + dioxygen + cadaverine <=> H(+) + NH4(+) + hydrogen peroxide + 5-aminopentanal  (intracellular)
   Genes: ACLA_005880 or ACLA_010630 or ACLA_042070 or ACLA_063240
   KEGG R06740

Subsystem: Tropane, piperidine and pyridine alkaloid biosynthesis